# PTPDC1
Organism: Homo sapiens
Evidence: text mining, prediction, high-throughput screens or automatic expansion of pathway diagrams; not curated as such by hand
Identifier: A2A3K4
Protein name: Protein tyrosine phosphatase domain-containing protein 1

Text-mined or predicted regulation:
- E2F4 (Transcription factor E2F4) regulates transcription of PTPDC1 [HTRIdb, PAZAR, DoRothEA confidence D; PMID 17531812]
- Transcription factors without a cited paper, each regulates transcription of PTPDC1: ATF4, USF2 [ReMap, DoRothEA confidence D]; CEBPA, CTCF, E2F1, ESR1, FOS, FOXA1, GATA3, HNF4A, MITF, SOX2, STAT1, TFAP2C, ZNF263 [PAZAR, DoRothEA confidence D]; NFYB [ENCODE-proximal, ReMap, DoRothEA confidence D]; USF1 [ENCODE-proximal]